A KEGG organism pathway
Organism: Candidatus Njordibacter sp. Uisw_002 (Prokaryotes > Bacteria > other Gammaproteobacteria > Njordibacter)
Genes are placed on KEGG's reference pathway by orthology. The organism may not use every step.
Only part of this genome's gene assignments is listed here.

Reaction sequence 1:
Step 1: Nitrate <=> Nitrite. Nitrite + Acceptor + H2O <=> Nitrate + Reduced acceptor (R00798, EC 1.7.99.-). Catalysed by assimilatory nitrate reductase catalytic subunit: ABXT42_09190.
Step 2: Nitrite => Ammonia. Ammonia + 3 NAD+ + 2 H2O <=> Nitrite + 3 NADH + 3 H+ (R00787, EC 1.7.1.15, 1.7.1.4). Catalysed by nitrite reductase [NAD(P)H]: nirB (ABXT42_09180); nitrite reductase (NADH) small subunit: nirD (ABXT42_09185). Alternatively: Ammonia + 3 NADP+ + 2 H2O <=> Nitrite + 3 NADPH + 3 H+ (R00789, EC 1.7.1.4). Catalysed by nitrite reductase [NAD(P)H]: nirB.

Further reactions:
  Ammonia => L-Glutamine. ATP + L-Glutamate + Ammonia <=> ADP + Orthophosphate + L-Glutamine (R00253, EC 6.3.1.2). Catalysed by glutamine synthetase: glnA (ABXT42_01025), ABXT42_10885, ABXT42_11590, ABXT42_11600.
  L-Glutamate <=> Ammonia. L-Glutamate + NAD+ + H2O <=> 2-Oxoglutarate + Ammonia + NADH + H+ (R00243, EC 1.4.1.2). Catalysed by glutamate dehydrogenase: ABXT42_01155.
  L-Glutamate <=> Ammonia. L-Glutamate + NADP+ + H2O <=> 2-Oxoglutarate + Ammonia + NADPH + H+ (R00248, EC 1.4.1.13). Catalysed by glutamate synthase (NADPH) large chain: gltB (ABXT42_00470); glutamate synthase (NADPH) small chain: ABXT42_00475.
  L-Glutamine => L-Glutamate. 2 L-Glutamate + NADP+ <=> L-Glutamine + 2-Oxoglutarate + NADPH + H+ (R00114, EC 1.4.1.13). Catalysed by glutamate synthase (NADPH) large chain: gltB; glutamate synthase (NADPH) small chain: ABXT42_00475.
  CO2 => HCO3-. HCO3- + H+ <=> CO2 + H2O (R10092, EC 4.2.1.1). Catalysed by carbonic anhydrase: can (ABXT42_04940).

Other genes on the map:
  ABXT42_09175: ABC transporter ATP-binding protein [K15578; EC 7.3.2.4]

This pathway is Nitrogen metabolism - Candidatus Njordibacter sp. Uisw_002.
KEGG pathway njo00910
Class: Metabolism > Energy metabolism

Modules complete in this genome:
  Assimilatory nitrate reduction, nitrate => ammonia (M00531)
